Pathway: Pertussis - Neisseria arctica
KEGG pathway naw05133
Organism: Neisseria arctica (Prokaryotes > Bacteria > Betaproteobacteria > Neisseria)
The steps and any description are KEGG's general ones. This genome's genes are matched to them by orthology.
Class: Human Diseases > Infectious disease: bacterial

Interactions and regulation (reference wiring, genes placed by orthology):
* LVJ86_02635 [fhaB]/LVJ86_05275 [fhaB] is linked to Glycolipid (relation type not given).

Genes:
* LVJ86_02635: hemagglutinin repeat-containing protein [K15125]
* LVJ86_05275: hemagglutinin repeat-containing protein [K15125]
